2692424.3 (emmamglass/ProbioticsAndWomensHealth): Monoterpenoid biosynthesis
Organism: Acidiluteibacter ferrifornacis
4 reactions and 1 gene.
The model file names no subsystems; reactions are grouped by the subsystem or pathway that their identifiers have in BiGG, VMH, KEGG or MetaCyc, so a group may be only a fragment of its pathway.

1. (-)-Limonene,NADPH:oxygen oxidoreductase (6-hydroxylating), EC 1.14.13.48
   Limonene + NADPH + O2 + H+ -> (-)-trans-Carveol + H2O + NADP  (cytosol)
   Genes: ag:AAC25032

2. Carveol Dehydrogenase, EC 1.1.1.243
   NADP + (-)-trans-Carveol <-> Carvol + NADPH + H+  (cytosol)
   Genes: ag:AAC25032

3. (-)-Limonene,NADPH:oxygen oxidoreductase (7-hydroxylating), EC 1.14.13.49
   NADPH + O2 + H+ + Limonene -> Perillyl alcohol + H2O + NADP  (cytosol)
   Genes: ag:AAC25032

4. Geranyl-Diphosphate Diphosphate-Lyase [Cyclizing, (-)-Endo-Fenchol-Forming], EC 4.2.3.10
   H2O + Geranyldiphosphate <-> Fenchyl alcohol + PPi + H+  (cytosol)